# Type I diabetes mellitus - Dipodomys ordii (Ord's kangaroo rat)
KEGG pathway dord04940
Organism: Dipodomys ordii (Ord's kangaroo rat) (Eukaryotes > Animals > Mammals > Rodents)
The steps and any description are KEGG's general ones. This genome's genes are matched to them by orthology.
Class: Human Diseases > Endocrine and metabolic disease

Type I diabetes mellitus is a disease that results from autoimmune destruction of the insulin-producing beta-cells. Certain beta-cell proteins act as autoantigens after being processed by antigen-presenting cell (APC), such as macrophages and dendritic cells, and presented in a complex with MHC-II molecules on the surface of the APC. Then immunogenic signals from APC activate CD4+ T cells, predominantly of the Th1 subset. Antigen-activated Th1 cells produce IL-2 and IFNgamma. They activate macrophages and cytotoxic CD8+ T cells, and these effector cells may kill islet beta-cells by one or both of two types of mechanisms: (1) direct interactions of antigen-specific cytotoxic T cells with a beta-cell autoantigen-MHC-I complex on the beta-cell, and (2) non-specific inflammatory mediators, such as free radicals/oxidants and cytokines (IL-1, TNFalpha, TNFbeta, IFNgamma). Type I diabetes is a polygenic disease. One of the principle determining genetic factors in diabetes incidence is the inheritance of mutant MHC-II alleles. Another plausible candidate gene is the insulin gene.

Interactions and regulation (reference wiring, genes placed by orthology):
Key: -> activation, -| inhibition, => induced expression, =| repressed expression, --- binding, -+- dissociation, ..> indirect effect, -/- lost interaction, ... state change.
Cd80/Cd86 -> Cd28
106002959 [MHC2] group (106002959 [MHC2], 105999831 [MHC2], 105999834 [MHC2], 105999835 [MHC2], 105999836 [MHC2], 105999837 [MHC2], 105999872 [MHC2], 105999877 [MHC2], 105999881 [MHC2], 105999888 [MHC2], 105999890 [MHC2], 106001844 [MHC2]) -> 106000422 [TRAV]
105996874 [MHC1] group (105996874 [MHC1], 105996957 [MHC1], 105996958 [MHC1], 105996964 [MHC1], 105996972 [MHC1], 106001400 [MHC1], 106001802 [MHC1]) -> 106000422 [TRAV]
Faslg -> Fas

Genes:
Ins (105989171): insulin [K04526]
Gad1 (105994346): glutamate decarboxylase 1 isoform X1 [K01580; EC 4.1.1.15]
Gad2 (105984452): glutamate decarboxylase 2 [K01580; EC 4.1.1.15]
Ptprn (105993223): receptor-type tyrosine-protein phosphatase-like N isoform X1 [K07817; EC 3.1.3.48]
Cpe (105991112): carboxypeptidase E [K01294; EC 3.4.17.10]
Hspd1 (105980195): 60 kDa heat shock protein, mitochondrial [K04077; EC 5.6.1.7]
Ica1 (105988308): islet cell autoantigen 1 isoform X1 [K19863]
106002959: HLA class II histocompatibility antigen, DRB1-11 beta chain-like [K06752]
105999831: HLA class II histocompatibility antigen, DM alpha chain [K06752]
105999834: HLA class II histocompatibility antigen, DR beta 4 chain-like isoform X1 [K06752]
105999835: HLA class II histocompatibility antigen, DRB1-12 beta chain-like [K06752]
105999836: H-2 class II histocompatibility antigen, E-S beta chain-like isoform X1 [K06752]
105999837: HLA class II histocompatibility antigen, DRB1-10 beta chain-like [K06752]
105999872: HLA class II histocompatibility antigen, DR alpha chain [K06752]
105999877: HLA class II histocompatibility antigen, DP beta 1 chain isoform X1 [K06752]
105999881: HLA class II histocompatibility antigen, DP alpha 1 chain [K06752]
105999888: HLA class II histocompatibility antigen, DM beta chain [K06752]
105999890: HLA class II histocompatibility antigen, DO alpha chain [K06752]
106001844: H-2 class II histocompatibility antigen, E-S beta chain-like [K06752]
Cd80 (105987998): T-lymphocyte activation antigen CD80 isoform X1 [K05412]
Cd86 (105988000): T-lymphocyte activation antigen CD86 isoform X1 [K05413]
Cd28 (105981051): T-cell-specific surface glycoprotein CD28 [K06470]
Il12a (105985549): interleukin-12 subunit alpha [K05406]
Il12b (106001299): interleukin-12 subunit beta [K05425]
Il2 (105989886): interleukin-2 [K05429]
Ifng (105988764): interferon gamma [K04687]
105996874: patr class I histocompatibility antigen, A-2 alpha chain-like [K06751]
105996957: HLA class I histocompatibility antigen, B-7 alpha chain-like isoform X1 [K06751]
105996958: LOW QUALITY PROTEIN: HLA class I histocompatibility antigen, B-27 alpha chain-like [K06751]
105996964: HLA class I histocompatibility antigen, A-11 alpha chain-like [K06751]
105996972: HLA class I histocompatibility antigen, B-46 alpha chain-like [K06751]
106001400: LOW QUALITY PROTEIN: class I histocompatibility antigen, Non-RT1.A alpha-1 chain-like [K06751]
106001802: H-2 class I histocompatibility antigen, Q9 alpha chain-like [K06751]
106000422: uncharacterized protein LOC106000422 [K10784]
Faslg (105985196): tumor necrosis factor ligand superfamily member 6 [K04389]
Fas (105986214): tumor necrosis factor receptor superfamily member 6 [K04390]
Prf1 (105986283): perforin-1 [K07818]
105992458: granzyme B-like [K01353; EC 3.4.21.79]
105992478: granzyme B-like [K01353; EC 3.4.21.79]
105992489: granzyme B-like [K01353; EC 3.4.21.79]
Lta (105997012): lymphotoxin-alpha [K05468]
Tnf (105997009): tumor necrosis factor isoform X1 [K03156]
Il1a (105988223): interleukin-1 alpha [K04383]
Il1b (105988300): interleukin-1 beta [K04519]

Compounds on the reference map, across all species:
Hydrogen peroxide; Nitric oxide; Superoxide

Related pathways:
Apoptosis; T cell receptor signaling pathway
